EMBL GEMs Desulfobacter vibrioformis DSM 8776: Citric Acid Cycle
Organism: Desulfobacter vibrioformis DSM 8776
8 reactions and 10 genes.
The model file names no subsystems; reactions are grouped by the subsystem or pathway that their identifiers have in BiGG, VMH, KEGG or MetaCyc, so a group may be only a fragment of its pathway.

reaction | equation | compartment | EC | gene rule | PMID
ACITL: ATP-Citrate lyase | ATP + Citrate + Coenzyme A → Acetyl-CoA + ADP + Oxaloacetate + Phosphate | cytosol | 4.1.3.6 | WP_035236005.1 and WP_035236007.1 | -
MDH: Malate dehydrogenase | L-Malate + Nicotinamide adenine dinucleotide ⇌ H+ + Nicotinamide adenine dinucleotide - reduced + Oxaloacetate | cytosol | 1.1.1.37 | WP_051958127.1 or WP_084691793.1 | -
ACONT: Aconitase | Citrate ⇌ Isocitrate | cytosol | 4.2.1.3 | WP_035237830.1 or WP_035239102.1 | -
ACONTb: Aconitase (half-reaction B, Isocitrate hydro-lyase) | Cis-Aconitate + H2O ⇌ Isocitrate | cytosol | 4.2.1.3 | WP_035237830.1 or WP_035239102.1 | -
ICDHyr: Isocitrate dehydrogenase (NADP) | Isocitrate + Nicotinamide adenine dinucleotide phosphate ⇌ 2-Oxoglutarate + CO2 + Nicotinamide adenine dinucleotide phosphate - reduced | cytosol | 1.1.1.42 | WP_035237112.1 | -
OXGDC: 2 oxoglutarate decarboxylase | 2-Oxoglutarate + H+ → CO2 + Succinic semialdehyde | cytosol | 4.1.1.71 | WP_035239609.1 | -
ACONTa: Aconitase (half-reaction A, Citrate hydro-lyase) | Citrate ⇌ Cis-Aconitate + H2O | cytosol | 4.2.1.3 | WP_035237830.1 or WP_035239102.1 | -
FUM: Fumarase | Fumarate + H2O ⇌ L-Malate | cytosol | 4.2.1.2 | WP_035236232.1 or WP_035237849.1 | -

Genes: WP_035236005.1, WP_035236007.1, WP_035237830.1, WP_035239102.1, WP_035236232.1, WP_035237849.1, WP_035237112.1, WP_051958127.1, WP_084691793.1, WP_035239609.1